A KEGG organism pathway
Organism: Coccomyxa subellipsoidea (Eukaryotes > Plants > Green algae > Trebouxiophyceae)
Derived from the reference map by orthology, which does not show that the pathway is active here.

[Interactions and regulation (reference wiring, genes placed by orthology)]
  L-Glutamate is linked to COCSUDRAFT_54529 [SLC1A2] (relation type not given).
  4-Aminobutanoate is linked to COCSUDRAFT_15642 [SLC32A] group (COCSUDRAFT_15642 [SLC32A], COCSUDRAFT_35513 [SLC32A], COCSUDRAFT_45803 [SLC32A], COCSUDRAFT_46708 [SLC32A], COCSUDRAFT_48325 [SLC32A]) (relation type not given).
  Glycine is linked to COCSUDRAFT_15642 [SLC32A] group (relation type not given).

[Genes]
  COCSUDRAFT_11750: kinase-like protein [K04345; EC 2.7.11.11]
  COCSUDRAFT_54529: dicarboxylate/amino acid cation sodium transporter [K05613]
  COCSUDRAFT_15642: hypothetical protein [K15015]
  COCSUDRAFT_35513: putative amino acid transport protein [K15015]
  COCSUDRAFT_45803: hypothetical protein [K15015]
  COCSUDRAFT_46708: hypothetical protein [K15015]
  COCSUDRAFT_48325: hypothetical protein [K15015]

This pathway is Neuroactive ligand signaling - Coccomyxa subellipsoidea.
KEGG pathway csl04082
Class: Environmental Information Processing > Signaling molecules and interaction
